One subsystem of EMBL GEMs Asanoa ishikariensis DSM 44718, a genome-scale metabolic model of Asanoa ishikariensis DSM 44718: 3 reactions and 1 gene.
The model file names no subsystems; reactions are grouped by the subsystem or pathway that their identifiers have in BiGG, VMH, KEGG or MetaCyc, so a group may be only a fragment of its pathway.

1. Celluase
   H2O + Cellulose (n=4 repeating units) => 2 Cellobiose  (cytosol)

2. Celluase
   2 H2O + Cellulose (n=6 repeating units) => 3 Cellobiose  (cytosol)

3. Endoglucanase (beta-1,4 glc) (extracellular)
   124 H2O + Celluose (n=500 repeating units, beta-1,4 glc) => 125 Cellulose (n=4 repeating units)  (extracellular space)
   Genes: WP_090799739.1

Subsystem: Cellulose Metabolism